EMBL GEMs Bacillus gottheilii FJAT 2394: Pentose and glucuronate interconversions
Organism: Bacillus gottheilii FJAT 2394
3 reactions and 3 genes.
The model file names no subsystems; reactions are grouped by the subsystem or pathway that their identifiers have in BiGG, VMH, KEGG or MetaCyc, so a group may be only a fragment of its pathway.

1. Ribitol transport in via proton symporter
   H+ [extracellular space] + Ribitol [extracellular space] → H+ [cytosol] + Ribitol [cytosol]

2. Ribitol dehydrogenase, EC 1.1.1.56
   Nicotinamide adenine dinucleotide + Ribitol ⇌ H+ + Nicotinamide adenine dinucleotide - reduced + D-Ribulose  (cytosol)
   Genes: WP_066443080.1 or WP_066448846.1

3. RBK Dr, EC 2.7.1.16, 2.7.1.47
   ATP + D-Ribulose → ADP + H+ + D-Ribulose 5-phosphate  (cytosol)
   Genes: WP_066442491.1

Genes: WP_066442491.1, WP_066443080.1, WP_066448846.1